Organism: Sediminitomix flava. Proteins placed by automatic annotation (unreviewed entries).

Sub-pathway: (S)-malate from isocitrate
Step 2 of 2: malate synthase (EC 2.3.3.9). Genes: BC781_105144 (A0A315Z7R0)
  glyoxylate + acetyl-CoA + H2O = (S)-malate + CoA + H(+) [RHEA:18181]

Pathway: glyoxylate cycle (carbohydrate metabolism) in Sediminitomix flava.
